A KEGG organism pathway
Organism: Marinitoga aeolica (Prokaryotes > Bacteria > Thermotogota > Marinitoga)
Derived from the reference map by orthology, which does not show that the pathway is active here.
Only part of this genome's gene assignments is listed here.

Reactions
* L-Glutamine => Ammonia + L-Glutamate. L-Glutamine + H2O <=> L-Glutamate + Ammonia (R00256, EC 3.5.1.2). Catalysed by phosphoribosylformylglycinamidine synthase subunit PurQ / glutaminase: purQ (JRV97_10090).
* (S)-1-Pyrroline-5-carboxylate <=> L-Glutamate. (S)-1-Pyrroline-5-carboxylate + NAD+ + 2 H2O <=> L-Glutamate + NADH + H+ (R00707, EC 1.2.1.88). Catalysed by 1-pyrroline-5-carboxylate dehydrogenase: pruA (JRV97_10825).
* (S)-1-Pyrroline-5-carboxylate <=> L-Glutamate. (S)-1-Pyrroline-5-carboxylate + NADP+ + 2 H2O <=> L-Glutamate + NADPH + H+ (R00708, EC 1.2.1.88). Catalysed by 1-pyrroline-5-carboxylate dehydrogenase: pruA.
* L-Aspartate <=> Oxaloacetate. L-Aspartate + 2-Oxoglutarate <=> Oxaloacetate + L-Glutamate (R00355, EC 2.6.1.1). Catalysed by aspartate aminotransferase: JRV97_08725.
* L-Aspartate <=> L-Asparagine. ATP + L-Aspartate + L-Glutamine + H2O <=> AMP + Diphosphate + L-Asparagine + L-Glutamate (R00578, EC 6.3.5.4). Catalysed by asparagine synthase (glutamine-hydrolysing): asnB (JRV97_03990).

Name of this pathway: Alanine, aspartate and glutamate metabolism - Marinitoga aeolica
KEGG pathway maeo00250
Class: Metabolism > Amino acid metabolism
